Methylglyoxal Metabolism in Actinomyces marimammalium DSM 15383
Subsystem of EMBL GEMs Actinomyces marimammalium DSM 15383, a genome-scale metabolic model of Actinomyces marimammalium DSM 15383. It holds 4 reactions and 3 genes.
The model file names no subsystems; reactions are grouped by the subsystem or pathway that their identifiers have in BiGG, VMH, KEGG or MetaCyc, so a group may be only a fragment of its pathway.

- Dihydroxyacetone phosphate => Methylglyoxal + Phosphate in the cytosol. Methylglyoxal synthase (EC 4.2.3.3), encoded by WP_075361994.1 (can also be spontaneous).
- H+ + Methylglyoxal + NADPH => Acetol + NADP+ in the cytosol. Aldose reductase (methylglyoxal) (EC 1.1.1.-), encoded by WP_075360929.1.
- H+ + Methylglyoxal + NADH => D-Lactaldehyde + NAD+ in the cytosol. D-Lactaldehyde:NAD+ 1-oxidoreductase (EC 1.1.1.79), no gene assigned.
- H+ + D-Lactaldehyde + NADH <=> (R)-Propane-1,2-diol + NAD+ in the cytosol. Lacaldehyde reductase (R-propane-1,2-diol forming) (EC 1.1.1.77), encoded by WP_075360673.1.